Organism: Mus musculus (translated from human by orthology)
Evidence: text mining, prediction, high-throughput screens or automatic expansion of pathway diagrams; not curated as such by hand

Text-mined or predicted regulation:
Atf4 (Cyclic AMP-dependent transcription factor ATF-4) induces transcription of [this gene product] [ExTRI; PMID 21853144]
Atf6 (Cyclic AMP-dependent transcription factor ATF-6 alpha) induces transcription of [this gene product] [ExTRI; PMID 21853144]
Gli1 (Transcription activator GLI1) represses transcription of [this gene product] [TFactS, DoRothEA confidence D; PMID 18924150]
Hif1a (Hypoxia-inducible factor 1-alpha) regulates transcription of [this gene product] [ARACNe-GTEx, HTRIdb, PAZAR, DoRothEA confidence D; PMID 19828020]
Transcription factors without a cited paper, each regulates transcription of [this gene product]: Cebpa, Ctcf, E2f4, Esr1, Fos, Foxa1, Gata3, Hnf4a, Mitf, Tfap2c, Znf263 [PAZAR, DoRothEA confidence D]; E2f6, Max, Myc, Nrf1, Usf1, Usf2 [ENCODE-proximal]; Ets1 [HOCOMOCO, PAZAR, DoRothEA confidence C]; Kmt2a, Snapc4, Zfx [ReMap, DoRothEA confidence D]; Stat1 [ARACNe-GTEx, PAZAR, DoRothEA confidence D]

Target: Dnajb9
Identifier: Q9QYI6
Protein name: DnaJ homolog subfamily B member 9